Pathway: Protein export - Methylosinus trichosporium
KEGG pathway mtw03060
Organism: Methylosinus trichosporium (Prokaryotes > Bacteria > Alphaproteobacteria > Methylosinus)
Genes are placed on KEGG's reference pathway by orthology. The organism may not use every step.
Class: Genetic Information Processing > Folding, sorting and degradation

[Genes]
  CQW49_10395: preprotein translocase subunit SecY [K03076]
  CQW49_11325: preprotein translocase subunit SecE [K03073]
  secG (CQW49_18935): preprotein translocase subunit SecG [K03075]
  secF (CQW49_03015): protein translocase subunit SecF [K03074]
  secD (CQW49_03010): protein translocase subunit SecD [K12257]
  yajC (CQW49_03005): preprotein translocase subunit YajC [K03210]
  CQW49_08605: membrane protein insertase YidC [K03217]
  CQW49_16120: preprotein translocase subunit SecA [K03070; EC 7.4.2.8]
  CQW49_12805: protein-export chaperone SecB [K03071]
  CQW49_20355: signal recognition particle protein [K03106; EC 3.6.5.4]
  ffs (CQW49_00675): signal recognition particle sRNA small type [K01983]
  CQW49_21150: signal recognition particle-docking protein FtsY [K03110]
  arsA (CQW49_11490): arsenical pump-driving ATPase [K01551; EC 7.3.2.7, 7.3.-.-]
  CQW49_02210: twin-arginine translocase TatA/TatE family subunit [K03116]
  CQW49_02205: twin-arginine translocase subunit TatB [K03117]
  tatC (CQW49_02200): twin-arginine translocase subunit TatC [K03118]
  lepB (CQW49_13440): signal peptidase I [K03100; EC 3.4.21.89]
  lspA (CQW49_13105): signal peptidase II [K03101; EC 3.4.23.36]
